Ligand: CCN3
Organism: Macaca mulatta

Receptors in cell-cell communication lists:
ITGA5: listed by ConnectomeDB2025; inferred from the human pair; PMID 12695522
ITGA6: listed by ConnectomeDB2025; inferred from the human pair; PMID 12695522
ITGAV: listed by ConnectomeDB2025; inferred from the human pair; PMID 12695522
ITGB1: listed by ConnectomeDB2025; inferred from the human pair; PMID 12695522
ITGB3: listed by ConnectomeDB2025; inferred from the human pair; PMID 12695522
NOTCH1: listed by ConnectomeDB2025; inferred from the human pair; PMID 12050162, 24308033